Protein translocation > mitochondrion > outer mitochondrion membrane TOM translocation system
Oryza brachyantha, MapMan bin assignment (PLAZA 5.0)

Identifier: 23.2.1
Parent bin: Protein translocation > mitochondrion
Child terms with annotated genes: Protein translocation > mitochondrion > outer mitochondrion membrane TOM translocation system > component Tom5 (1); Protein translocation > mitochondrion > outer mitochondrion membrane TOM translocation system > component Tom7 (3); Protein translocation > mitochondrion > outer mitochondrion membrane TOM translocation system > component Tom22 (1); Protein translocation > mitochondrion > outer mitochondrion membrane TOM translocation system > component Tom20 (1); Protein translocation > mitochondrion > outer mitochondrion membrane TOM translocation system > component Tom40 (3)

Protein translocation > mitochondrion > outer mitochondrion membrane TOM translocation system > component Tom5 (1):
OB12G23520

Protein translocation > mitochondrion > outer mitochondrion membrane TOM translocation system > component Tom7 (3):
- OB01G38750
- OB05G34780
- LOC102717194 (mitochondrial import receptor subunit TOM7-1-like)

Protein translocation > mitochondrion > outer mitochondrion membrane TOM translocation system > component Tom22 (1):
- LOC102704545 (mitochondrial import receptor subunit TOM9-2-like)

Protein translocation > mitochondrion > outer mitochondrion membrane TOM translocation system > component Tom20 (1):
LOC102711588

Protein translocation > mitochondrion > outer mitochondrion membrane TOM translocation system > component Tom40 (3):
LOC102713722, OB07G18780, OB01G21230
